Organism: Glarea lozoyensis 74030. Proteins placed by automatic annotation (unreviewed entries).

Sub-pathway: (R)-pantoate from 3-methyl-2-oxobutanoate
Step 1 of 2: 3-methyl-2-oxobutanoate hydroxymethyltransferase (EC 2.1.2.11). Genes: M7I_5167 (H0ER51)
  (6R)-5,10-methylene-5,6,7,8-tetrahydrofolate + 3-methyl-2-oxobutanoate + H2O = 2-dehydropantoate + (6S)-5,6,7,8-tetrahydrofolate [RHEA:11824]

Pathway: (R)-pantothenate biosynthesis (cofactor biosynthesis) in Glarea lozoyensis 74030.
